Cell cycle organisation > mitosis and meiosis > chromatin condensation > condensin II complex > component CAP-H2
Elaeis guineensis, MapMan bin assignment (PLAZA 5.0)

Identifier: 13.3.1.3.3
Parent bin: Cell cycle organisation > mitosis and meiosis > chromatin condensation > condensin II complex

Genes assigned to this bin (2):
- p5.00_sc00038_p0086
- p5.00_sc00225_p0003
